A KEGG organism pathway
Organism: Cetobacterium somerae (Prokaryotes > Bacteria > Fusobacteriota > Cetobacterium)
Genes are placed on KEGG's reference pathway by orthology. The organism may not use every step.

## Interactions and regulation (reference wiring, genes placed by orthology)
  Key: -> activation, -| inhibition, => induced expression, =| repressed expression, --- binding, -+- dissociation, ..> indirect effect, -/- lost interaction, ... state change.
  Orthophosphate is linked to MKD34_07535 [phoR] (relation type not given)
  Potassium cation -> MKD34_12405 [kdpD]
  MKD34_12405 [kdpD] -> MKD34_12410 [kdpE] (phosphorylation)
  rpoN => MKD34_08995 [pilA]
  MKD34_11270 [arlS] -> MKD34_11265 [arlR] (phosphorylation)
  Pyruvate -> MKD34_06285 [pyrS]
  MKD34_06285 [pyrS] -> MKD34_06290 [pyrR] (phosphorylation)

## Genes
  MKD34_07535: ATP-binding protein [K07636; EC 2.7.13.3]
  MKD34_04720: alkaline phosphatase [K01077; EC 3.1.3.1]
  MKD34_07545: phosphate ABC transporter substrate-binding protein [K02040]
  MKD34_12405: DUF4118 domain-containing protein [K07646; EC 2.7.13.3]
  MKD34_12410: response regulator transcription factor [K07667]
  MKD34_09910: tripartite tricarboxylate transporter permease [K07793]
  MKD34_09905: tripartite tricarboxylate transporter TctB family protein [K07794]
  MKD34_02800: response regulator transcription factor [K07668]
  MKD34_05250: phosphatidylglycerol lysyltransferase domain-containing protein [K14205; EC 2.3.2.3]
  mprF (MKD34_09375): bifunctional lysylphosphatidylglycerol flippase/synthetase MprF [K14205; EC 2.3.2.3]
  MKD34_11270: HAMP domain-containing histidine kinase [K18940; EC 2.7.13.3]
  MKD34_11265: response regulator transcription factor [K18941]
  citC (MKD34_02225): [citrate (pro-3S)-lyase] ligase [K01910; EC 6.2.1.22]
  citD (MKD34_00170): citrate lyase acyl carrier protein [K01646]
  citD (MKD34_06445): citrate lyase acyl carrier protein [K01646]
  MKD34_00175: aldolase/citrate lyase family protein [K01644; EC 4.1.3.34]
  MKD34_06440: CoA ester lyase [K01644; EC 4.1.3.34]
  citF (MKD34_00180): citrate lyase subunit alpha [K01643; EC 2.8.3.10]
  citF (MKD34_06435): citrate lyase subunit alpha [K01643; EC 2.8.3.10]
  citX (MKD34_02220): citrate lyase holo-[acyl-carrier protein] synthase [K05966; EC 2.4.2.52]
  MKD34_02925: NAD-dependent malic enzyme [K00027; EC 1.1.1.38]
  MKD34_12570: NADP-dependent malic enzyme [K00027; EC 1.1.1.38]
  MKD34_13100: NADP-dependent malic enzyme [K00027; EC 1.1.1.38]
  MKD34_06285: histidine kinase [K27884; EC 2.7.13.3]
  MKD34_06290: LytTR family DNA-binding domain-containing protein [K27885]
  MKD34_06110: glutamine synthetase III [K01915; EC 6.3.1.2]
  MKD34_03750: CoA transferase subunit A [K01034; EC 2.8.3.8, 2.8.3.9]
  MKD34_03745: 3-oxoacid CoA-transferase subunit B [K01035; EC 2.8.3.8, 2.8.3.9]
  MKD34_03720: short-chain fatty acid transporter [K02106]
  MKD34_03740: acetyl-CoA C-acetyltransferase [K00626; EC 2.3.1.9]
  rpoN (MKD34_00135): RNA polymerase factor sigma-54 [K03092]
  MKD34_08995: type II secretion system GspH family protein [K02650]
  MKD34_00985: TRAP transporter substrate-binding protein [K11688]
  MKD34_09655: TRAP transporter substrate-binding protein [K11688]
  MKD34_11890: sialic acid TRAP transporter substrate-binding protein SiaP [K11688]
  MKD34_13015: C4-dicarboxylate TRAP transporter substrate-binding protein [K11688]
  MKD34_00990: TRAP transporter small permease [K11689]
  MKD34_09660: TRAP transporter small permease [K11689]
  MKD34_11895: TRAP transporter small permease [K11689]
  MKD34_13020: TRAP transporter small permease [K11689]
  MKD34_00995: TRAP transporter large permease [K11690]
  MKD34_09665: TRAP transporter large permease [K11690]
  MKD34_11900: TRAP transporter large permease [K11690]
  MKD34_13025: TRAP transporter large permease [K11690]
  glsA (MKD34_09340): glutaminase A [K01425; EC 3.5.1.2]
  glsA (MKD34_10895): glutaminase A [K01425; EC 3.5.1.2]
  glsA (MKD34_11695): glutaminase A [K01425; EC 3.5.1.2]
  MKD34_12690: response regulator [K25213]
  MKD34_12695: histidine kinase [K07718; EC 2.7.13.3]
  MKD34_02590: TolC family protein [K12340]
  MKD34_10195: TolC family protein [K12340]
  MKD34_13480: TolC family protein [K12340]
  MKD34_13590: TolC family protein [K12340]

The pathway described above: Two-component system - Cetobacterium somerae
KEGG pathway csom02020
Class: Environmental Information Processing > Signal transduction
